Reactions with no subsystem in Streptomyces virginiae NRRL ISP 5094
Subsystem of EMBL GEMs Streptomyces virginiae NRRL ISP 5094, a genome-scale metabolic model of Streptomyces virginiae NRRL ISP 5094. It holds 20 reactions and 15 genes.

1. Arsenate reductase (thioredoxin), EC 1.20.4.4
   Arsenate + Reduced thioredoxin -> Arsenite + H2O + Oxidized thioredoxin  (cytosol)
   Genes: WP_030821104.1

2. Oxygen Independent coproporphyrinogen-III oxidase
   2 S-Adenosyl-L-methionine + Coproporphyrinogen III + 2 Nicotinamide adenine dinucleotide phosphate - reduced + 2 Ferredoxin (oxidized form 4:2) -> 2 CO2 + 2 5'-Deoxyadenosine + 2 H+ + 2 L-Methionine + 2 Nicotinamide adenine dinucleotide phosphate + Protoporphyrinogen IX + 2 Ferredoxin (reduced form 4:2)  (cytosol)
   Genes: WP_030829047.1

3. Biomass reaction
   0.000215957 10-Formyltetrahydrofolate + 0.497466 L-Alanine + 0.000215957 S-Adenosyl-L-methionine + 0.286451 L-Arginine + 0.233442 L-Asparagine + 0.233442 L-Aspartate + 52.4155 ATP + 0.00504062 Calcium + 0.00504062 Chloride + 0.000557809 Coenzyme A + 9.68419e-05 Co2+ + 0.129292 CTP + 0.000686609 Cu2+ + 0.0886878 L-Cysteine + 0.0253397 DATP + 0.0261638 DCTP + 0.0261638 DGTP + 0.0253397 DTTP + 0.000215957 Flavin adenine dinucleotide oxidized + 0.00650293 Fe2+ + 0.00756142 Fe3+ + 0.254849 L-Glutamine + 0.254849 L-Glutamate + 0.59329 Glycine + 0.208303 GTP + 47.0666 H2O + 0.0917461 L-Histidine + 0.281354 L-Isoleucine + 0.189029 Potassium + 0.436303 L-Leucine + 0.332324 L-Lysine + 0.148832 L-Methionine + 0.00840103 Magnesium + 0.000215957 5,10-Methylenetetrahydrofolate + 0.000669178 Mn2+ + 9.68419e-05 Menaquinol 8 + 0.00177318 Nicotinamide adenine dinucleotide + 0.000432883 Nicotinamide adenine dinucleotide phosphate + 0.179414 L-Phenylalanine + 0.214074 L-Proline + 0.000215957 Pyridoxal 5'-phosphate + 0.000215957 Riboflavin + 0.208977 L-Serine + 0.004201 Sulfate + 0.000215957 5,6,7,8-Tetrahydrofolate + 0.000215957 Thiamine diphosphate + 0.245675 L-Threonine + 0.0550478 L-Tryptophan + 0.133541 L-Tyrosine + 0.0968419 Undecaprenyl-diphospho-N-acetylmuramoyl-(N-acetylglucosamine)-L-ala-D-glu-meso-2,6-diaminopimeloyl-D-ala-D-ala + 0.139553 UTP + 0.409798 L-Valine + 0.000330231 Zinc -> 52.2462 ADP + 52.2462 H+ + 52.242 Phosphate + 0.749462 Diphosphate  (cytosol)

4. 3 hydroxyacyl CoA dehydratase  3 hydroxydodecanoyl CoA
   (S)-3-Hydroxydodecanoyl-CoA <-> H2O + Trans Dodec 2 enoyl CoA  (cytosol)
   Genes: JOF58_RS24885 or WP_030899781.1

5. NAD(P)H-flavin oxidoreductase, EC 1.5.1.39
   Reduced FMN + Nicotinamide adenine dinucleotide phosphate -> FMN + H+ + Nicotinamide adenine dinucleotide phosphate - reduced  (cytosol)
   Genes: WP_078905827.1

6. 3 hydroxyacyl CoA dehydrogenase  acetoacetyl CoA
   Acetoacetyl-CoA + H+ + Nicotinamide adenine dinucleotide - reduced <-> Nicotinamide adenine dinucleotide + S 3 Hydroxybutyryl CoA  (cytosol)
   Genes: WP_030825495.1

7. 3 hydroxyacyl CoA dehydratase  3 hydroxybutanoyl CoA
   S 3 Hydroxybutyryl CoA <-> Crotonoyl-CoA + H2O  (cytosol)
   Genes: JOF58_RS24885 or WP_030899781.1

8. Acetohydroxy acid isomeroreductase, EC 1.1.1.86
   (S)-2-Acetolactate + H+ + Nicotinamide adenine dinucleotide phosphate - reduced -> (R)-2,3-Dihydroxy-3-methylbutanoate + Nicotinamide adenine dinucleotide phosphate  (cytosol)
   Genes: WP_030664757.1

9. 3-ketoacyl-CoA thiolase, EC 2.3.1.9
   3-Oxohexanoyl-CoA + Coenzyme A -> Acetyl-CoA + Butanoyl-CoA  (cytosol)
   Genes: WP_030827637.1 or WP_030894861.1

10. Hydroxymethylglutaryl CoA synthase (ir), EC 2.3.3.10
   Acetoacetyl-CoA + Acetyl-CoA + H2O -> Coenzyme A + H+ + Hydroxymethylglutaryl CoA  (cytosol)

11. 3-ketoacyl-CoA thiolase, EC 2.3.1.9
   3-Oxooctanoyl-CoA + Coenzyme A -> Acetyl-CoA + Hexanoyl-CoA (n-C6:0CoA)  (cytosol)
   Genes: WP_030827637.1 or WP_030894861.1

12. 3-ketoacyl-CoA thiolase, EC 2.3.1.9
   3-Oxodecanoyl-CoA + Coenzyme A -> Acetyl-CoA + Octanoyl-CoA (n-C8:0CoA)  (cytosol)
   Genes: WP_030827637.1 or WP_030894861.1

13. 3-ketoacyl-CoA thiolase, EC 2.3.1.9
   3-Oxododecanoyl-CoA + Coenzyme A -> Acetyl-CoA + Decanoyl-CoA (n-C10:0CoA)  (cytosol)
   Genes: WP_030827637.1 or WP_030894861.1

14. 3-ketoacyl-CoA thiolase, EC 2.3.1.9
   3-Oxotetradecanoyl-CoA + Coenzyme A -> Acetyl-CoA + Dodecanoyl-CoA (n-C12:0CoA)  (cytosol)
   Genes: WP_030827637.1 or WP_030894861.1

15. 3-ketoacyl-CoA thiolase, EC 2.3.1.9
   3-Oxohexadecanoyl-CoA + Coenzyme A -> Acetyl-CoA + Tetradecanoyl-CoA (n-C14:0CoA)  (cytosol)
   Genes: WP_030827637.1 or WP_030894861.1

16. Nicotinate phosphoribosyltransferase
   Nicotinate D-ribonucleotide + Diphosphate <-> H+ + Nicotinate + 5-Phospho-alpha-D-ribose 1-diphosphate  (cytosol)
   Genes: WP_030825280.1

17. NADH oxidase, EC 1.6.3.3
   H+ + Nicotinamide adenine dinucleotide - reduced + O2 -> Hydrogen peroxide + Nicotinamide adenine dinucleotide  (cytosol)
   Genes: WP_030897431.1 and WP_051785212.1

18. Phosphoglucosamine mutase, EC 5.4.2.10
   D-Glucosamine 6-phosphate -> D-Glucosamine 1-phosphate  (cytosol)

19. Phosphoglycerate kinase
   3-Phospho-D-glyceroyl phosphate + ADP <-> 3-Phospho-D-glycerate + ATP  (cytosol)
   Genes: WP_030831290.1

20. Phosphoglycerate mutase, EC 5.4.2.12
   3-Phospho-D-glycerate <-> D-Glycerate 2-phosphate  (cytosol)
   Genes: WP_030821283.1 or WP_030833325.1

Genes: WP_030821104.1, WP_030829047.1, JOF58_RS24885, WP_030899781.1, WP_078905827.1, WP_030825495.1, WP_030664757.1, WP_030827637.1, WP_030894861.1, WP_030825280.1, WP_030897431.1, WP_051785212.1, WP_030831290.1, WP_030821283.1, WP_030833325.1